L-valine biosynthesis in Kitasatospora griseola

Class: Amino-acid biosynthesis. Proteins placed by automatic annotation (unreviewed entries).

Sub-pathway: L-valine from pyruvate
Step 1 of 4: acetolactate synthase (EC 2.2.1.6). Genes: TR51_34875 (A0A0D0NX19), TR51_34880 (A0A0D0NYH7)
  2 pyruvate + H(+) = (2S)-2-acetolactate + CO2 [RHEA:25249]
Step 2 of 4: ketol-acid reductoisomerase (NADP(+)) (EC 1.1.1.86); ketol-acid reductoisomerase [NAD(P)(+)] (EC 1.1.1.383). Genes: ilvC (TR51_34885, A0A0D0PTN0)
  (2R)-2,3-dihydroxy-3-methylbutanoate + NADP(+) = (2S)-2-acetolactate + NADPH + H(+) [RHEA:22068]
  (2R,3R)-2,3-dihydroxy-3-methylpentanoate + NADP(+) = (S)-2-ethyl-2-hydroxy-3-oxobutanoate + NADPH + H(+) [RHEA:13493]
Step 3 of 4: dihydroxy-acid dehydratase (EC 4.2.1.9). Genes: ilvD (TR51_26985, A0A0D0PVP5)
  (2R,3R)-2,3-dihydroxy-3-methylpentanoate = (S)-3-methyl-2-oxopentanoate + H2O [RHEA:27694]
  (2R)-2,3-dihydroxy-3-methylbutanoate = 3-methyl-2-oxobutanoate + H2O [RHEA:24809]
Step 4 of 4: branched-chain-amino-acid transaminase (EC 2.6.1.42). Genes: TR51_34910 (A0A0D0NX23)
  L-isoleucine + 2-oxoglutarate = (S)-3-methyl-2-oxopentanoate + L-glutamate [RHEA:24801]
  L-valine + 2-oxoglutarate = 3-methyl-2-oxobutanoate + L-glutamate [RHEA:24813]
  L-leucine + 2-oxoglutarate = 4-methyl-2-oxopentanoate + L-glutamate [RHEA:18321]
Step 4 of 4: branched-chain-amino-acid transaminase (EC 2.6.1.42). Genes: ilvE (TR51_24265, A0A0D0NT18)
  L-valine + 2-oxoglutarate = 3-methyl-2-oxobutanoate + L-glutamate [RHEA:24813]
  L-leucine + 2-oxoglutarate = 4-methyl-2-oxopentanoate + L-glutamate [RHEA:18321]
  L-isoleucine + 2-oxoglutarate = (S)-3-methyl-2-oxopentanoate + L-glutamate [RHEA:24801]
